Organism: Pseudokineococcus lusitanus. Proteins placed by automatic annotation (unreviewed entries).

Member: coproporphyrin ferrochelatase (EC 4.99.1.9). Genes: cpfC (EDC03_3297, A0A3N1G8U0)
  Fe-coproporphyrin III + 2 H(+) = coproporphyrin III + Fe(2+) [RHEA:49572]

Pathway: protoheme biosynthesis (porphyrin-containing compound metabolism) in Pseudokineococcus lusitanus.
